A KEGG organism pathway
Organism: Leuconostoc lactis (Prokaryotes > Bacteria > Bacilli > Leuconostoc)
The steps and any description are KEGG's general ones. This genome's genes are matched to them by orthology.

[Reactions]
D-Glucose 1-phosphate => UDP-glucose. UTP + D-Glucose 1-phosphate <=> Diphosphate + UDP-glucose (R00289, EC 2.7.7.9). Catalysed by UTP--glucose-1-phosphate uridylyltransferase: BCR17_06365.
D-Glucose 1-phosphate <=> D-Glucose 6-phosphate (R08639, EC 5.4.2.2). Catalysed by phosphoglucomutase: BCR17_06390.
D-Glucose => D-Glucose 6-phosphate. ATP + D-Glucose <=> ADP + D-Glucose 6-phosphate (R00299, EC 2.7.1.2). Catalysed by glucokinase: BCR17_06855.
beta-D-Glucose 1-phosphate <=> D-Glucose 6-phosphate (R11310, EC 5.4.2.6). Catalysed by beta-phosphoglucomutase: BCR17_00865.
D-Glucose 6-phosphate <=> D-Fructose 6-phosphate (R00771, EC 5.3.1.9). Catalysed by glucose-6-phosphate isomerase: pgi (BCR17_02810).
Cellobiose => 6-Phospho-beta-D-glucosyl-(1,4)-D-glucose. Protein N(pi)-phospho-L-histidine + Cellobiose <=> Protein histidine + 6-Phospho-beta-D-glucosyl-(1,4)-D-glucose (R11172, EC 2.7.1.205). Catalysed by cellobiose PTS system EIIB component: BCR17_01445; cellobiose PTS system EIIC component: BCR17_06420.
6-Phospho-beta-D-glucosyl-(1,4)-D-glucose => D-Glucose 6-phosphate + D-Glucose. 6-Phospho-beta-D-glucosyl-(1,4)-D-glucose + H2O <=> D-Glucose + D-Glucose 6-phosphate (R00839, EC 3.2.1.86). Catalysed by 6-phospho-beta-glucosidase: BCR17_04275.
Starch <=> Dextrin + Maltose (R02112, EC 3.2.1.133). Catalysed by cyclomaltodextrinase / maltogenic alpha-amylase / neopullulanase: BCR17_00835.
Maltose => D-Glucose. Maltose + H2O <=> 2 D-Glucose (R00028, EC 3.2.1.20). Catalysed by alpha-glucosidase: BCR17_00845.
Maltose => D-Glucose + beta-D-Glucose 1-phosphate. Maltose + Orthophosphate <=> D-Glucose + beta-D-Glucose 1-phosphate (R01555, EC 2.4.1.8). Catalysed by maltose phosphorylase: BCR17_00875.
Dextrin => D-Glucose. Dextrin + H2O <=> D-Glucose + Dextrin (R01791, EC 3.2.1.10). Catalysed by oligo-1,6-glucosidase: BCR17_08460.
Cyclomaltodextrin => Maltodextrin. Cyclomaltodextrin + H2O <=> Maltodextrin (R03122, EC 3.2.1.54). Catalysed by cyclomaltodextrinase / maltogenic alpha-amylase / neopullulanase: BCR17_00835.
Maltodextrin => Maltose. Maltodextrin + H2O <=> Maltose (R11262, EC 3.2.1.133). Catalysed by cyclomaltodextrinase / maltogenic alpha-amylase / neopullulanase: BCR17_00835.
Sucrose => D-Glucose + D-Fructose. Sucrose + H2O <=> D-Fructose + D-Glucose (R00801, EC 3.2.1.10, 3.2.1.20, 3.2.1.26). Catalysed by oligo-1,6-glucosidase: BCR17_08460; alpha-glucosidase: BCR17_00845; beta-fructofuranosidase: BCR17_06965, BCR17_08545.
D-Fructose => D-Fructose 6-phosphate. ATP + D-Fructose <=> ADP + D-Fructose 6-phosphate (R00760, EC 2.7.1.4). Catalysed by fructokinase: BCR17_02370, BCR17_06970.
Sucrose <=> D-Fructose + D-Glucose 1-phosphate. Sucrose + Orthophosphate <=> D-Fructose + D-Glucose 1-phosphate (R00803, EC 2.4.1.7). Catalysed by sucrose phosphorylase: BCR17_06380.
Sucrose => Sucrose 6-phosphate. Sucrose + Protein N(pi)-phospho-L-histidine <=> Sucrose 6-phosphate + Protein histidine (R00811, EC 2.7.1.211). Catalysed by sucrose PTS system EIIBCA or EIIBC component: BCR17_06960.
Sucrose 6-phosphate => D-Fructose + D-Glucose 6-phosphate. Sucrose 6-phosphate + H2O <=> D-Fructose + D-Glucose 6-phosphate (R03921, EC 3.2.1.26). Catalysed by beta-fructofuranosidase: BCR17_06965, BCR17_08545.
Isomaltose => D-Glucose. Isomaltose + H2O <=> alpha-D-Glucose + D-Glucose (R01718, EC 3.2.1.10). Catalysed by oligo-1,6-glucosidase: BCR17_08460.

[Compounds on the reference map, across all species]
UDP-glucose; D-Glucose; D-Fructose 6-phosphate; Sucrose; D-Glucose 6-phosphate; D-Fructose; D-Glucose 1-phosphate; Cellobiose; Maltose; Isomaltose; Starch; Dextran; GDP-glucose; ADP-glucose; CDP-glucose; beta-D-Glucose 1-phosphate; alpha,alpha'-Trehalose 6-phosphate; Amylose; Dextrin; Cellulose; beta-D-Glucoside; 1,3-beta-D-Glucan; Cyclomaltodextrin; alpha,alpha-Trehalose; alpha-D-Glucose 1,6-bisphosphate; Levanbiose; Cellodextrin; Maltodextrin; Sucrose 6'-phosphate; Maltose 6'-phosphate; (2,1-beta-D-Fructosyl)n; 6-Phospho-beta-D-glucosyl-(1,4)-D-glucose; 3-Ketosucrose; Levan; 1-alpha-D-[(1->4)-alpha-D-Glucosyl](n-1)-alpha-D-glucopyranoside; Sucrose 6-phosphate; alpha-Maltose 1-phosphate

The pathway described above: Starch and sucrose metabolism - Leuconostoc lactis
KEGG pathway llf00500
Class: Metabolism > Carbohydrate metabolism

[Related pathways]
Glycolysis / Gluconeogenesis; Amino sugar and nucleotide sugar metabolism
